D-Amino acid metabolism - Maricaulis maris
KEGG pathway mmr00470
Organism: Maricaulis maris (Prokaryotes > Bacteria > Alphaproteobacteria > Maricaulis)
Projected from a reference pathway through KEGG orthologs, so not all of it need apply to this organism.
Only part of this genome's gene assignments is listed here.
Class: Metabolism > Metabolism of other amino acids

## Reactions
  D-Ornithine <=> 5-Amino-2-oxopentanoic acid. D-Ornithine + 2-Oxo acid <=> 5-Amino-2-oxopentanoic acid + D-Amino acid (R02459, EC 2.6.1.21). Catalysed by D-alanine transaminase: Mmar10_1447.
  D-Arginine <=> 5-Guanidino-2-oxopentanoate. D-Arginine + 2-Oxo acid <=> 5-Guanidino-2-oxopentanoate + D-Amino acid (R02924, EC 2.6.1.21). Catalysed by D-alanine transaminase: Mmar10_1447.
  L-Alanine <=> D-Alanine (R00401, EC 5.1.1.1). Catalysed by alanine racemase: Mmar10_1208.
  D-Alanine <=> Pyruvate. D-Alanine + 2-Oxoglutarate <=> Pyruvate + D-Glutamate (R01148, EC 2.6.1.21). Catalysed by D-alanine transaminase: Mmar10_1447.
  D-Alanine => D-Alanyl-D-alanine. ATP + 2 D-Alanine <=> ADP + Orthophosphate + D-Alanyl-D-alanine (R01150, EC 6.3.2.4). Catalysed by D-alanine-D-alanine ligase: Mmar10_2074.
  D-Alanine <=> Pyruvate. D-Amino acid + Pyruvate <=> 2-Oxo acid + D-Alanine (R01344, EC 2.6.1.21). Catalysed by D-alanine transaminase: Mmar10_1447.
  D-Glutamine => D-Glutamate. D-Glutamine + H2O <=> D-Glutamate + Ammonia (R01579, EC 3.5.1.2). Catalysed by glutaminase: Mmar10_2917; phosphoribosylformylglycinamidine synthase subunit PurQ / glutaminase: Mmar10_1030.
  D-Glutamate => UDP-N-acetylmuramoyl-L-alanyl-D-glutamate. ATP + UDP-N-acetylmuramoyl-L-alanine + D-Glutamate <=> ADP + Orthophosphate + UDP-N-acetylmuramoyl-L-alanyl-D-glutamate (R02783, EC 6.3.2.9). Catalysed by UDP-N-acetylmuramoylalanine--D-glutamate ligase: Mmar10_2080.
  D-Phenylalanine <=> Phenylpyruvate. D-Phenylalanine + 2-Oxoglutarate <=> Phenylpyruvate + D-Glutamate (R01582, EC 2.6.1.21). Catalysed by D-alanine transaminase: Mmar10_1447.
  LL-2,6-Diaminoheptanedioate <=> meso-2,6-Diaminoheptanedioate (R02735, EC 5.1.1.7). Catalysed by diaminopimelate epimerase: Mmar10_0019.
  D-Lysine => 6-Amino-2-oxohexanoate. D-Lysine + 2-Oxo acid <=> 6-Amino-2-oxohexanoate + D-Amino acid (R02851, EC 2.6.1.21). Catalysed by D-alanine transaminase: Mmar10_1447.
